# Glycine, serine and threonine metabolism - Methylotuvimicrobium alcaliphilum
KEGG pathway mah00260
Organism: Methylotuvimicrobium alcaliphilum (Prokaryotes > Bacteria > other Gammaproteobacteria > Methylotuvimicrobium)
Derived from the reference map by orthology, which does not show that the pathway is active here.
Class: Metabolism > Amino acid metabolism

Serine is derived from 3-phospho-D-glycerate, an intermediate of glycolysis, and glycine is derived from serine. Threonine is an essential amino acid, which animals cannot synthesize. In bacteria and plants, threonine is derived from aspartate.

Threonine biosynthesis, aspartate => homoserine => threonine (module M00018, complete in this genome):
(1) L-Aspartate => 4-Phospho-L-aspartate. ATP + L-Aspartate <=> ADP + 4-Phospho-L-aspartate (R00480, EC 2.7.2.4). Catalysed by aspartate kinase: ask (MEALZ_3247), ask (MEALZ_2844).
(2) 4-Phospho-L-aspartate => L-Aspartate 4-semialdehyde. L-Aspartate 4-semialdehyde + Orthophosphate + NADP+ <=> 4-Phospho-L-aspartate + NADPH + H+ (R02291, EC 1.2.1.11). Catalysed by aspartate-semialdehyde dehydrogenase: asdB (MEALZ_3526).
(3) L-Aspartate 4-semialdehyde <=> L-Homoserine. L-Homoserine + NAD+ <=> L-Aspartate 4-semialdehyde + NADH + H+ (R01773, EC 1.1.1.3). Catalysed by homoserine dehydrogenase: hom (MEALZ_1561). Alternatively: L-Homoserine + NADP+ <=> L-Aspartate 4-semialdehyde + NADPH + H+ (R01775, EC 1.1.1.3). Catalysed by homoserine dehydrogenase: hom.
(4) L-Homoserine => O-Phospho-L-homoserine. ATP + L-Homoserine <=> ADP + O-Phospho-L-homoserine (R01771, EC 2.7.1.39). Catalysed by homoserine kinase type II: thrB (MEALZ_0955).
(5) O-Phospho-L-homoserine => L-Threonine. O-Phospho-L-homoserine + H2O <=> L-Threonine + Orthophosphate (R01466, EC 4.2.3.1). Catalysed by threonine synthase: thrC (MEALZ_1562).

Ectoine biosynthesis, aspartate => ectoine (module M00033, complete in this genome):
(1) L-Aspartate => 4-Phospho-L-aspartate. Reaction R00480 (ask), as in step 1 of module M00018.
(2) 4-Phospho-L-aspartate => L-Aspartate 4-semialdehyde. Reaction R02291 (asdB), as in step 2 of module M00018.
(3) L-Aspartate 4-semialdehyde => L-2,4-Diaminobutanoate. L-Glutamate + L-Aspartate 4-semialdehyde <=> 2-Oxoglutarate + L-2,4-Diaminobutanoate (R06977, EC 2.6.1.76). Catalysed by diaminobutyrate-2-oxoglutarate transaminase: ectB (MEALZ_3249), ectB (MEALZ_3977).
(4) L-2,4-Diaminobutanoate => N(gamma)-Acetyldiaminobutyrate. L-2,4-Diaminobutanoate + Acetyl-CoA <=> N(gamma)-Acetyldiaminobutyrate + CoA (R06978, EC 2.3.1.178). Catalysed by L-2,4-diaminobutyric acid acetyltransferase: ectA (MEALZ_3250).
(5) N(gamma)-Acetyldiaminobutyrate => Ectoine. N(gamma)-Acetyldiaminobutyrate <=> H2O + Ectoine (R06979, EC 4.2.1.108). Catalysed by L-ectoine synthase: ectC (MEALZ_3248).

Serine biosynthesis, glycerate-3P => serine (module M00020, complete in this genome):
(1) 3-Phospho-D-glycerate <=> 3-Phosphonooxypyruvate. 3-Phospho-D-glycerate + NAD+ <=> 3-Phosphonooxypyruvate + NADH + H+ (R01513, EC 1.1.1.95). Catalysed by D-3-phosphoglycerate dehydrogenase / 2-oxoglutarate reductase: serA (MEALZ_1031).
(2) 3-Phosphonooxypyruvate <=> O-Phospho-L-serine. O-Phospho-L-serine + 2-Oxoglutarate <=> 3-Phosphonooxypyruvate + L-Glutamate (R04173, EC 2.6.1.52). Catalysed by phosphoserine aminotransferase: serC (MEALZ_2499).
(3) O-Phospho-L-serine => L-Serine. O-Phospho-L-serine + H2O <=> L-Serine + Orthophosphate (R00582, EC 3.1.3.3). Catalysed by phosphoserine phosphatase: PSPH (MEALZ_1032).

Glycine cleavage system (module M00621, complete in this genome):
(1) Glycine + Lipoylprotein <=> [Protein]-S8-aminomethyldihydrolipoyllysine + CO2 (R03425, EC 1.4.4.2). Catalysed by glycine cleavage system P protein (glycine dehydrogenase): gcvP (MEALZ_1010).
(2) [Protein]-S8-aminomethyldihydrolipoyllysine + Tetrahydrofolate <=> Dihydrolipoylprotein + 5,10-Methylenetetrahydrofolate + Ammonia (R04125, EC 2.1.2.10). Catalysed by glycine cleavage system T protein (aminomethyltransferase): gcvT (MEALZ_1011).
(3) Dihydrolipoylprotein => Lipoylprotein. Dihydrolipoylprotein + NAD+ <=> Lipoylprotein + NADH + H+ (R03815, EC 1.8.1.4). Catalysed by dihydrolipoyl dehydrogenase: pdhD (MEALZ_1357), odhL (MEALZ_1578).
(4) From the substrate of step 2: Glycine + Tetrahydrofolate => Ammonia + 5,10-Methylenetetrahydrofolate. Glycine + Tetrahydrofolate + NAD+ <=> 5,10-Methylenetetrahydrofolate + Ammonia + CO2 + NADH + H+ (R01221, EC 1.4.1.27). Catalysed by glycine cleavage system P protein (glycine dehydrogenase): gcvP; dihydrolipoyl dehydrogenase: pdhD, odhL; glycine cleavage system T protein (aminomethyltransferase): gcvT; glycine cleavage system H protein: gcvH (MEALZ_2385).

Further reactions:
  Glycine <=> L-Serine. 5,10-Methylenetetrahydrofolate + Glycine + H2O <=> Tetrahydrofolate + L-Serine (R00945, EC 2.1.2.1). Catalysed by glycine hydroxymethyltransferase: glyA (MEALZ_3223).
  L-Serine => Pyruvate. L-Serine <=> Pyruvate + Ammonia (R00220, EC 4.3.1.17, 4.3.1.19). Catalysed by L-serine dehydratase: sdaB (MEALZ_1216); threonine dehydratase: ilvA (MEALZ_3435).
  Ectoine => 5-Hydroxyectoine. Ectoine + 2-Oxoglutarate + Oxygen <=> 5-Hydroxyectoine + Succinate + CO2 (R08050, EC 1.14.11.55). Catalysed by ectoine hydroxylase: ectD (MEALZ_3246).
  Glycine <=> L-2-Amino-3-oxobutanoic acid. Acetyl-CoA + Glycine <=> CoA + L-2-Amino-3-oxobutanoic acid (R00371, EC 2.3.1.29). Catalysed by glycine C-acetyltransferase: MEALZ_2457.
  Glycine <=> Glyoxylate. Glycine + 2-Oxoglutarate <=> Glyoxylate + L-Glutamate (R00372, EC 2.6.1.44). Catalysed by alanine-glyoxylate transaminase / serine-glyoxylate transaminase / serine-pyruvate transaminase: sgaA (MEALZ_3218).
  L-Threonine => 2-Oxobutanoate. L-Threonine <=> 2-Oxobutanoate + Ammonia (R00996, EC 4.3.1.19). Catalysed by threonine dehydratase: ilvA.
  L-Serine <=> Hydroxypyruvate. L-Serine + Pyruvate <=> Hydroxypyruvate + L-Alanine (R00585, EC 2.6.1.51). Catalysed by alanine-glyoxylate transaminase / serine-glyoxylate transaminase / serine-pyruvate transaminase: sgaA.
  L-Serine <=> Glycine. L-Serine + Glyoxylate <=> Hydroxypyruvate + Glycine (R00588, EC 2.6.1.45). Catalysed by alanine-glyoxylate transaminase / serine-glyoxylate transaminase / serine-pyruvate transaminase: sgaA.
  L-Serine => Phosphatidylserine. CDP-diacylglycerol + L-Serine <=> CMP + Phosphatidylserine (R01800, EC 2.7.8.8). Catalysed by CDP-diacylglycerol---serine O-phosphatidyltransferase: MEALZ_0232, MEALZ_3313.
  L-Serine => L-Tryptophan. L-Serine + Indoleglycerol phosphate <=> L-Tryptophan + D-Glyceraldehyde 3-phosphate + H2O (R02722, EC 4.2.1.20). Catalysed by tryptophan synthase alpha chain: trpA (MEALZ_1484); tryptophan synthase beta chain: trpB (MEALZ_1483).
  D-Glycerate => 2-Phospho-D-glycerate. D-Glycerate + ATP <=> 2-Phospho-D-glycerate + ADP (R08572, EC 2.7.1.165). Catalysed by glycerate 2-kinase: gck2 (MEALZ_3222).
  2-Phospho-D-glycerate <=> 3-Phospho-D-glycerate (R01518, EC 5.4.2.11, 5.4.2.12). Catalysed by 2,3-bisphosphoglycerate-dependent phosphoglycerate mutase: pgm (MEALZ_p0007); 2,3-bisphosphoglycerate-independent phosphoglycerate mutase: pgm3 (MEALZ_1633).

Modules complete in this genome:
  Serine biosynthesis, glycerate-3P => serine (M00020)
  Ectoine biosynthesis, aspartate => ectoine (M00033)
  Threonine biosynthesis, aspartate => homoserine => threonine (M00018)
  Glycine cleavage system (M00621)
